Organism: Mycolicibacterium chubuense NBB4. Proteins placed by automatic annotation (unreviewed entries).

Member: glycine hydroxymethyltransferase (EC 2.1.2.1). Genes: glyA (Mycch_4068, I4BND3)
  (6R)-5,10-methylene-5,6,7,8-tetrahydrofolate + glycine + H2O = (6S)-5,6,7,8-tetrahydrofolate + L-serine [RHEA:15481]
Member: methylenetetrahydrofolate dehydrogenase (NADP(+)) (EC 1.5.1.5); methenyltetrahydrofolate cyclohydrolase (EC 3.5.4.9). Genes: folD (Mycch_1149, I4BFA0)
  (6R)-5,10-methylene-5,6,7,8-tetrahydrofolate + NADP(+) = (6R)-5,10-methenyltetrahydrofolate + NADPH [RHEA:22812]
  (6R)-5,10-methenyltetrahydrofolate + H2O = (6R)-10-formyltetrahydrofolate + H(+) [RHEA:23700]
Other members. Genes: Mycch_5218 (I4BRJ6)

Pathway: tetrahydrofolate interconversion (one-carbon metabolism) in Mycolicibacterium chubuense NBB4.
